Clusters of the STRING functional association network
Organism: Photobacterium phosphoreum

Iron-sulfur cluster assembly, and 2Fe-2S: grxD, OBU42400.1, OBU41165.1, OBU41167.1, OBU41168.1, sufD, OBU41170.1, OBU41171.1, OBU41172.1, AYY26_06265, OBU41224.1, OBU41279.1, erpA, nfuA, OBU46911.1, djlA, cyaY, iscX, fdx, hscA, hscB, OBU45887.1, OBU45888.1, iscS, iscR, trmJ, OBU44611.1, OBU44612.1, OBU44613.1, OBU44633.1, csdA, csdE
Iron-sulfur cluster assembly, and 2Fe-2S: grxD, OBU42400.1, OBU41167.1, OBU41168.1, sufD, OBU41170.1, OBU41171.1, OBU41172.1, AYY26_06265, OBU41224.1, OBU41279.1, erpA, nfuA, OBU46911.1, djlA, cyaY, iscX, fdx, hscA, hscB, OBU45887.1, OBU45888.1, iscS, iscR, trmJ, csdA, csdE
Iron-sulfur cluster assembly, and TerB-like: OBU41279.1, erpA, nfuA, djlA, cyaY, iscX, fdx, hscA, hscB, OBU45887.1, OBU45888.1, iscS, iscR
Mixed, incl. [2Fe-2S] cluster assembly, and Ferrous iron binding: cyaY, iscX, fdx, hscA, hscB, OBU45888.1, iscS
Iron-sulfur cluster assembly, and Aminotransferase class-V: OBU41167.1, OBU41168.1, sufD, OBU41170.1, OBU41171.1, OBU41172.1, AYY26_06265, OBU41224.1, OBU46911.1, csdA, csdE
Iron-sulfur cluster assembly complex, and Cysteine desulfurase: OBU41167.1, OBU41168.1, sufD, OBU41170.1, OBU41171.1
Phosphotransferase system (PTS), and Amino sugar metabolic process: nagA, OBU45154.1, OBU45192.1, OBU45193.1, OBU43216.1, pfkB, OBU43217.1, OBU43320.1, OBU42262.1, nagB, OBU42264.1, OBU42368.1, OBU42369.1, OBU42370.1, nagK, OBU40132.1, OBU40159.1, OBU38935.1, OBU37269.1, OBU37270.1, OBU37271.1, OBU37349.1, OBU37275.1, OBU36213.1, ptsN, OBU47291.1, OBU47292.1, AYY26_12185, OBU46936.1, OBU46937.1, AYY26_13130, OBU46973.1, OBU46974.1, OBU46975.1, OBU46976.1, nagA-2, kduI, kduD, OBU46980.1, OBU46984.1, OBU46985.1, nanE, OBU46987.1, OBU46988.1, OBU46877.1, OBU45695.1, manA, OBU45698.1, OBU45699.1, OBU44718.1, ptsP, OBU43169.1
Phosphotransferase system (PTS), and N-acetylglucosamine metabolic process: nagA, OBU45154.1, OBU45192.1, OBU45193.1, OBU43216.1, pfkB, OBU43217.1, OBU43320.1, OBU42262.1, nagB, OBU42264.1, OBU42368.1, OBU42369.1, OBU42370.1, nagK, OBU40132.1, OBU40159.1, OBU38935.1, OBU37269.1, OBU37270.1, OBU37271.1, OBU37349.1, OBU37275.1, OBU36213.1, ptsN, OBU47291.1, OBU47292.1, AYY26_12185, OBU46936.1, OBU46937.1, AYY26_13130, OBU46973.1, OBU46974.1, OBU46975.1, OBU46976.1, nagA-2, kduI, kduD, OBU46980.1, OBU46877.1, OBU45695.1, manA, OBU45698.1, OBU45699.1, OBU44718.1, ptsP, OBU43169.1
Phosphotransferase system (PTS), and N-acetylglucosamine metabolic process: nagA, OBU45192.1, OBU45193.1, OBU43216.1, pfkB, OBU43217.1, OBU43320.1, OBU42262.1, nagB, OBU42264.1, OBU42368.1, OBU42369.1, OBU42370.1, nagK, OBU40132.1, OBU40159.1, OBU38935.1, OBU36213.1, ptsN, OBU47291.1, OBU47292.1, OBU46936.1, OBU46937.1, OBU46877.1, OBU45695.1, manA, OBU45698.1, OBU45699.1, OBU44718.1, ptsP, OBU43169.1
Carbohydrate import across plasma membrane: OBU45192.1, OBU45193.1, OBU43216.1, pfkB, OBU43217.1, OBU42368.1, OBU42369.1, OBU42370.1, OBU38935.1, OBU36213.1, ptsN, OBU47291.1, OBU47292.1, OBU46936.1, OBU46937.1, OBU45695.1, OBU45698.1, OBU45699.1, ptsP, OBU43169.1
Phosphotransferase system, and Phosphofructokinase activity: OBU45192.1, OBU45193.1, OBU43216.1, pfkB, OBU43217.1, OBU42368.1, OBU42369.1, OBU42370.1, OBU38935.1, OBU46937.1, OBU45695.1, OBU45698.1, OBU45699.1, ptsP
Phosphoenolpyruvate-dependent sugar phosphotransferase system, EIIA 2, and Fructose transmembrane transport: OBU43216.1, pfkB, OBU43217.1, OBU46937.1, OBU45695.1, OBU45698.1
Phosphotransferase system, EIIB, and Duplicated hybrid motif: OBU45192.1, OBU45193.1, OBU42370.1, OBU38935.1, ptsP
N-acetylglucosamine metabolic process, and Phosphotransferase system, EIIB: nagA, OBU43320.1, OBU42262.1, nagB, OBU42264.1, nagK, OBU40132.1, OBU40159.1, OBU46877.1, manA, OBU44718.1
ROK family, and Phosphotransferase system, EIIB: OBU43320.1, OBU42262.1, OBU42264.1, OBU40132.1, OBU40159.1, OBU44718.1
Galactose metabolism, and Pentose and glucuronate interconversions: OBU37349.1, OBU37275.1, AYY26_13130, OBU46973.1, OBU46974.1, OBU46975.1, OBU46976.1, nagA-2, kduI, kduD, OBU46980.1
Galactose metabolism: AYY26_13130, OBU46973.1, OBU46974.1, OBU46975.1, OBU46976.1
Sphingolipid metabolism, and Pentose and glucuronate interconversions: OBU37349.1, OBU37275.1, kduI, kduD, OBU46980.1
N-acetylneuraminate catabolic process, and Sodium/solute symporter: OBU46984.1, OBU46985.1, nanE, OBU46987.1, OBU46988.1
Mixed, incl. L-serine biosynthetic process, and Lactate dehydrogenase activity: OBU47654.1, OBU45141.1, serC, phnW, phnX, OBU41166.1, OBU38946.1, OBU38997.1, OBU37211.1, OBU36261.1, OBU47331.1, trpS, OBU47050.1, OBU46889.1, OBU46763.1, OBU44710.1, OBU44624.1, AYY26_19080
Glycolytic process, and Pentose-phosphate shunt: OBU47582.1, OBU45185.1, gap, pdxB, OBU43220.1, pyk, gpmA, OBU38988.1, OBU39029.1, OBU39030.1, OBU37272.1, tkt, OBU47051.1, ppc, tpiA, pfkA, tkt-2, tal, fbp, OBU46777.1, OBU44832.1, pgl, zwf, rpiA, OBU44627.1, pgk, epd, OBU44243.1, pgi
Glycolytic process, and Pentose-phosphate shunt: OBU47582.1, OBU45185.1, gap, pyk, gpmA, OBU38988.1, OBU37272.1, tkt, OBU47051.1, tpiA, pfkA, tkt-2, tal, fbp, OBU46777.1, OBU44832.1, pgl, zwf, rpiA, OBU44627.1, pgk, OBU44243.1, pgi
Glycolytic process: OBU47582.1, OBU45185.1, gap, pyk, gpmA, OBU38988.1, OBU37272.1, tpiA, pfkA, fbp, OBU46777.1, OBU44627.1, pgk, OBU44243.1, pgi
Glycolysis, and Glyceraldehyde 3-phosphate dehydrogenase, C-terminal domain: gap, pyk, OBU37272.1, tpiA, pfkA, OBU46777.1, OBU44627.1, pgk, OBU44243.1, pgi
Glyceraldehyde 3-phosphate dehydrogenase, C-terminal domain, and Glycolysis: gap, tpiA, OBU44627.1, pgk, OBU44243.1
Mixed, incl. L-serine biosynthetic process, and Lactate dehydrogenase activity: OBU45141.1, serC, phnW, phnX, OBU41166.1, OBU37211.1, OBU36261.1, OBU47331.1, OBU46889.1, OBU46763.1, OBU44710.1, OBU44624.1
Pentose-phosphate shunt: tkt-2, tal, OBU44832.1, pgl, zwf
Lactate dehydrogenase activity, and Microbody: OBU45141.1, OBU41166.1, OBU37211.1, OBU47331.1, OBU46763.1
Helix_turn _helix lactose operon repressor, and D-ribose catabolic process: OBU47462.1, OBU47463.1, OBU47464.1, AYY26_00500, OBU47720.1, OBU43218.1, purR, OBU40134.1, OBU37278.1, rbsK, rbsD, OBU44717.1, OBU44268.1
D-ribose catabolic process, and ABC-type carbohydrate transporter activity: OBU47462.1, OBU47463.1, OBU47464.1, rbsK, rbsD
Helix_turn _helix lactose operon repressor: OBU43218.1, purR, OBU40134.1, OBU44717.1, OBU44268.1
Mixed, incl. Hydrolase activity, hydrolyzing O-glycosyl compounds, and Type I phosphodiesterase / nucleotide pyrophosphatase: OBU47557.1, OBU45368.1, OBU45369.1, OBU43253.1, OBU43301.1, OBU43457.1, OBU42255.1, OBU42261.1, OBU41341.1, OBU41177.1, OBU41215.1, lacZ, OBU41217.1, OBU41237.1, OBU40131.1, OBU40133.1, OBU40170.1, OBU40210.1, OBU39054.1, OBU39027.1, AYY26_08740, OBU39045.1, OBU37220.1, OBU37222.1, OBU37223.1, OBU37342.1, OBU37224.1, OBU37343.1, OBU37225.1, OBU37227.1, OBU37239.1, OBU37240.1, OBU37273.1, OBU37274.1, OBU37330.1, OBU36164.1, OBU36165.1, OBU36166.1, OBU36167.1, OBU36168.1, OBU47365.1, OBU47405.1, OBU46933.1, OBU47022.1, OBU46971.1, OBU46989.1, OBU46872.1, cutC, OBU44265.1, ebgC, OBU44267.1, OBU43170.1, OBU43171.1, OBU43041.1, AYY26_20330, OBU40596.1
Mixed, incl. Hydrolase activity, hydrolyzing O-glycosyl compounds, and Type I phosphodiesterase / nucleotide pyrophosphatase: OBU47557.1, OBU43253.1, OBU43301.1, OBU43457.1, OBU42261.1, OBU41177.1, OBU41215.1, lacZ, OBU41217.1, OBU41237.1, OBU40170.1, OBU40210.1, OBU39027.1, OBU37240.1, OBU37273.1, OBU37274.1, OBU36164.1, OBU36165.1, OBU36166.1, OBU36167.1, OBU36168.1, OBU46933.1, OBU46971.1, OBU46989.1, OBU46872.1, cutC, OBU44265.1, ebgC, OBU44267.1, OBU43170.1, OBU43171.1
Mixed, incl. Chitin-binding domain type 3, and Glycosyl hydrolase family 92: OBU47557.1, OBU43253.1, OBU43301.1, OBU43457.1, OBU42261.1, OBU41237.1, OBU40170.1, OBU39027.1, OBU37240.1, OBU36164.1, OBU36165.1, OBU36166.1, OBU36167.1, OBU36168.1, OBU46872.1, cutC, OBU43170.1, OBU43171.1
Mixed, incl. Chitin-binding domain type 3, and Glycosyl hydrolase family 20, domain 2: OBU43253.1, OBU42261.1, OBU41237.1, OBU39027.1, OBU36164.1, OBU36165.1, OBU36166.1, OBU36167.1, OBU36168.1, OBU46872.1
Glyco_18, and Chitin-binding domain type 3: OBU43253.1, OBU42261.1, OBU41237.1, OBU39027.1, OBU46872.1
Mixed, incl. Cellulase activity, and Phosphoglucomutase: OBU36164.1, OBU36165.1, OBU36166.1, OBU36167.1, OBU36168.1
Mixed, incl. Type I phosphodiesterase / nucleotide pyrophosphatase, and YhcH/YjgK/YiaL: OBU41177.1, OBU40210.1, OBU37273.1, OBU37274.1, OBU46933.1, OBU46971.1, OBU46989.1, OBU44265.1, ebgC, OBU44267.1
YhcH/YjgK/YiaL, and Glycosyl hydrolases family 2: OBU46933.1, OBU46989.1, OBU44265.1, ebgC, OBU44267.1
Type I phosphodiesterase / nucleotide pyrophosphatase, and Short-chain dehydrogenase/reductase SDR: OBU41177.1, OBU40210.1, OBU37273.1, OBU37274.1, OBU46971.1
